N-acetylneuraminate degradation in Steatornis caripensis

Class: Amino-sugar metabolism. Proteins placed by automatic annotation (unreviewed entries).

Sub-pathway: D-fructose 6-phosphate from N-acetylneuraminate
Step 4 of 5: N-acetylglucosamine-6-phosphate deacetylase (EC 3.5.1.25). Genes: Amdhd2 (STECAR_R06444, A0A7K6WHE4)
  N-acetyl-D-glucosamine 6-phosphate + H2O = D-glucosamine 6-phosphate + acetate [RHEA:22936]
